Taurine and hypotaurine metabolism - Bacteroides mucinivorans CG01
KEGG pathway bmuc00430
Organism: Bacteroides mucinivorans CG01
Genes are placed on KEGG's reference pathway by orthology. The organism may not use every step.
Only part of this genome's gene assignments is listed here.
Class: Metabolism > Metabolism of other amino acids

Phosphate acetyltransferase-acetate kinase pathway, acetyl-CoA => acetate (module M00579, complete in this genome)
1) Acetyl-CoA <=> Acetyl phosphate. Acetyl-CoA + Orthophosphate <=> CoA + Acetyl phosphate (R00230, EC 2.3.1.8). Catalysed by phosphate acetyltransferase: pta (VCM39_19940).
2) Acetyl phosphate <=> Acetate. ATP + Acetate <=> ADP + Acetyl phosphate (R00315, EC 2.7.2.1). Catalysed by acetate kinase: VCM39_19935.

Modules complete in this genome
- Phosphate acetyltransferase-acetate kinase pathway, acetyl-CoA => acetate (M00579)
